Lipid IV(A) biosynthesis in Buttiauxella agrestis ATCC 33320

Class: Glycolipid biosynthesis. Proteins placed by automatic annotation (unreviewed entries).

Sub-pathway: lipid IV(A) from (3R)-3-hydroxytetradecanoyl-[acyl-carrier-protein] and UDP-N-acetyl-alpha-D-glucosamine
Step 1 of 6: acyl-[acyl-carrier-protein]--UDP-N-acetylglucosamine O-acyltransferase (EC 2.3.1.129). Genes: lpxA (GBAG_0672, A0A085GJ04)
  a (3R)-hydroxyacyl-[ACP] + UDP-N-acetyl-alpha-D-glucosamine = a UDP-3-O-[(3R)-3-hydroxyacyl]-N-acetyl-alpha-D-glucosamine + holo-[ACP] [RHEA:67812]
Step 2 of 6: UDP-3-O-acyl-N-acetylglucosamine deacetylase (EC 3.5.1.108). Genes: lpxC (GBAG_0592, A0A085GJS8)
  a UDP-3-O-[(3R)-3-hydroxyacyl]-N-acetyl-alpha-D-glucosamine + H2O = a UDP-3-O-[(3R)-3-hydroxyacyl]-alpha-D-glucosamine + acetate [RHEA:67816]
Step 3 of 6: UDP-3-O-(3-hydroxymyristoyl)glucosamine N-acyltransferase (EC 2.3.1.191). Genes: lpxD (GBAG_0670, A0A085GJ02)
  a UDP-3-O-[(3R)-3-hydroxyacyl]-alpha-D-glucosamine + a (3R)-hydroxyacyl-[ACP] = a UDP-2-N,3-O-bis[(3R)-3-hydroxyacyl]-alpha-D-glucosamine + holo-[ACP] + H(+) [RHEA:53836]
  UDP-3-O-[(3R)-3-hydroxytetradecanoyl]-alpha-D-glucosamine + (3R)-hydroxytetradecanoyl-[ACP] = UDP-2-N,3-O-bis[(3R)-3-hydroxytetradecanoyl]-alpha-D-glucosamine + holo-[ACP] + H(+) [RHEA:17817]
Step 4 of 6: UDP-2,3-diacylglucosamine diphosphatase (EC 3.6.1.54). Genes: lpxH (GBAG_0921, A0A085GID7)
  UDP-2-N,3-O-bis[(3R)-3-hydroxytetradecanoyl]-alpha-D-glucosamine + H2O = 2-N,3-O-bis[(3R)-3-hydroxytetradecanoyl]-alpha-D-glucosaminyl 1-phosphate + UMP + 2 H(+) [RHEA:25213]
Step 5 of 6: lipid-A-disaccharide synthase (EC 2.4.1.182). Genes: lpxB (GBAG_0673, A0A085GJ05)
  a lipid X + a UDP-2-N,3-O-bis[(3R)-3-hydroxyacyl]-alpha-D-glucosamine = a lipid A disaccharide + UDP + H(+) [RHEA:67828]
  2-N,3-O-bis[(3R)-3-hydroxytetradecanoyl]-alpha-D-glucosaminyl 1-phosphate + UDP-2-N,3-O-bis[(3R)-3-hydroxytetradecanoyl]-alpha-D-glucosamine = lipid A disaccharide (E. coli) + UDP + H(+) [RHEA:22668]
Step 6 of 6: tetraacyldisaccharide 4'-kinase (EC 2.7.1.130). Genes: lpxK (GBAG_1300, A0A085GGT2)
  a lipid A disaccharide + ATP = a lipid IVA + ADP + H(+) [RHEA:67840]
